Organism: Zea mays
Source: MapMan bin assignment (PLAZA 5.0)

Genes assigned to this bin (5):
- LOC103649602 (RNA binding (RRM/RBD/RNP motifs) family protein)
- LOC100384257 (RNA binding (RRM/RBD/RNP motifs) family protein)
- LOC103647171 (uncharacterized LOC103647171)
- LOC100381591 (uncharacterized LOC100381591)
- Zm00001eb417060

MapMan bin: RNA processing > RNA surveillance > mRNA deadenylation-dependent decay > mRNA deadenylation > CCR4-NOT complex > component NOT4
Identifier: 16.4.2.1.2.6
Parent bin: RNA processing > RNA surveillance > mRNA deadenylation-dependent decay > mRNA deadenylation > CCR4-NOT complex
